Carbohydrate-active enzymes of one genome, by CAZy family (locus or protein name [GenBank protein]).
Glycoside Hydrolases (GH) in 38 proteins; GlycosylTransferases (GT) in 73 proteins; Carbohydrate Esterases (CE) in 5 proteins; Auxiliary Activitys (AA) in 5 proteins; Carbohydrate-Binding Modules (CBM) in 13 proteins

GH2 (1): DP50_3407 [AIO96800.1]
GH3 (3): DP50_4612 [AIO99595.1]; DP50_2586 [AIO94627.1]; DP50_1544 [AIO94963.1]
GH8 (1): DP50_4692 [AIO98044.1]
GH13 (2): DP50_2659 (TreY) [AIO97420.1]; DP50_2654 (TreS) [AIO97410.1]
GH15 (1): DP50_2945 [AIO96498.1]
GH15+CBM20 (1): DP50_3712 (CgA) [AIO98385.1]
GH18+CBM5+CBM5 (1): DP50_2324 [AIO94591.1]
GH20 (1): DP50_1 (ChB) [AIO94485.1]
GH23 (3): DP50_276 [AIO94291.1]; DP50_1328 [AIO97651.1]; DP50_4752 [AIO97875.1]
GH23+CBM50+CBM50 (1): DP50_2711 [AIO97068.1]
GH32 (1): DP50_5781 [AIO98150.1]
GH36 (1): DP50_4162 (fragment) [AIO98276.1]
GH37 (1): DP50_5652 [AIO98615.1]
GH39 (2): DP50_2527 [AIO96978.1]; DP50_4274 [AIO99683.1]
GH68 (1): DP50_5780 (LsdA) [AIO99537.1]
GH73 (1): DP50_260 (FlgJ) [AIO94699.1]
GH77 (1): DP50_2658 (MalQ) [AIO96808.1]
GH79 (1): DP50_2649 [AIO96573.1]
GH87 (1): DP50_2836 [AIO94486.1]
GH92 (1): DP50_3697 [AIO99462.1]
GH102 (1): DP50_887 [AIO95206.1]
GH103 (1): DP50_1457 (MltB) [AIO95798.1]
GH176 (1): DP50_5688 [AIO99918.1]
GHnc (4): DP50_482 [AIO95164.1]; DP50_5555 [AIO99147.1]; DP50_636 (RlpA) [AIO94824.1]; DP50_1958 [AIO95966.1]
GHnc+GH13 (1): DP50_2653 [AIO96239.1]
GT1 (2): DP50_5788 [AIO98771.1]; DP50_4932 [AIO99667.1]
GT2 (18): DP50_5900 [AIO98010.1]; DP50_5786 [AIO98253.1]; DP50_4935 [AIP00036.1]; DP50_1265 [AIO95228.1]; DP50_4697 (BcsA) [AIO98055.1]; DP50_1281 (fragment) [AIO95605.1]; DP50_4063 [AIO99229.1]; DP50_4427 [AIO98920.1]; DP50_3977 [AIO99388.1]; DP50_5896 [AIO98795.1]; DP50_3972 [AIO97706.1]; DP50_2928 [AIO94622.1]; DP50_4230 [AIO98836.1]; DP50_1289 [AIO97595.1]; DP50_5588 [AIP00120.1]; DP50_4047 [AIO99291.1]; DP50_1755 [AIO97430.1]; DP50_1996 (ArnC) [AIO94269.1]
GT2+GT2 (1): DP50_1266 [AIO94543.1]
GT4 (17): DP50_3974 [AIO98052.1]; DP50_1563 [AIO94375.1]; DP50_3981 [AIP00027.1]; DP50_2933 [AIO94879.1]; DP50_3414 [AIO95218.1]; DP50_4430 [AIO99704.1]; DP50_4431 [AIO98099.1]; DP50_2879 [AIO96422.1]; DP50_3398 [AIO95750.1]; DP50_3411 [AIO96835.1]; DP50_599 [AIO96585.1]; DP50_1173 [AIO94443.1]; DP50_2930 [AIO95429.1]; DP50_1288 [AIO97505.1]; DP50_1968 [AIO97249.1]; DP50_1143 (fragment) [AIO96923.1]; DP50_1137 (fragment) [AIO94633.1]
GT4+GT2 (1): DP50_1271 [AIO96314.1]
GT4+GT4 (1): DP50_4583 [AIO98745.1]
GT9 (7): DP50_2929 (fragment) [AIO97248.1]; DP50_1368 (RfaC) [AIO96731.1]; DP50_3973 [AIO99782.1]; DP50_3970 [AIO99107.1]; DP50_1292 (RfaC) [AIO97384.1]; DP50_3256 (RfaF) [AIO96235.1]; DP50_2932 [AIO95395.1]
GT19 (1): DP50_1831 (LpxB) [AIO95869.1]
GT20 (2): DP50_1561 (OtsA) [AIO94357.1]; DP50_3018 (OtsA) [AIO97126.1]
GT21 (2): DP50_245 [AIO95833.1]; DP50_1573 [AIO97299.1]
GT28 (1): DP50_913 (MurG) [AIO94676.1]
GT30 (1): DP50_1294 [AIO97616.1]
GT41 (1): DP50_589 [AIO95187.1]
GT51 (6): DP50_742 [AIO96280.1]; DP50_1890 [AIO96990.1]; DP50_3918 [AIO99902.1]; DP50_966 (MtgA) [AIO95392.1]; DP50_3615 [AIO99110.1]; DP50_5453 (PbpC) [AIO99853.1]
GT60 (1): DP50_3753 [AIO98104.1]
GT83 (1): DP50_1999 [AIO97162.1]
GT104 (1): DP50_1547 [AIO95341.1]
GT107+GT107 (1): DP50_1136 (fragment) [AIO95298.1]
GT112 (1): DP50_4785 (TibC) [AIO99125.1]
GT119 (2): DP50_912 (FtsW) [AIO96247.1]; DP50_358 (MrdB) [AIO97254.1]
GT121 (1): DP50_2931 [AIO97581.1]
GTnc (3): DP50_1172 [AIO96480.1]; DP50_4428 [AIO97699.1]; DP50_5898 (probable fragment) [AIO97853.1]
CE4 (1): DP50_1875 [AIO95184.1]
CE9 (1): DP50_5 (NagA) [AIO97092.1]
CE11 (2): DP50_1158 [AIO97274.1]; DP50_920 (LpxC) [AIO94472.1]
AA5+CE3 (1): DP50_2267 [AIO94990.1]
AA10 (2): DP50_5832 [AIO99678.1]; DP50_571 [AIO95394.1]
CBM13+CBM13+AA5 (2): DP50_2635 (fragment) [AIO96380.1]; DP50_4620 [AIO99550.1]
CBM48+GH13 (3): DP50_2655 (GlgB) [AIO94998.1]; DP50_2656 (GlgX) [AIO96201.1]; DP50_2657 (TreZ) [AIO97295.1]
CBM50 (5): DP50_4516 [AIO98209.1]; DP50_2029 [AIO97590.1]; DP50_1973 [AIO96204.1]; DP50_2673 [AIO94625.1]; DP50_5319 [AIO98069.1]

This is Burkholderia pseudomallei 576.